MapMan bin: Carbohydrate metabolism > plastidial glycolysis > fructose-1,6-bisphosphate aldolase
Species: Saccharum spontaneum
Database: MapMan bin assignment (PLAZA 5.0)
Identifier: 3.12.2
Parent bin: Carbohydrate metabolism > plastidial glycolysis

Genes assigned to this bin (8):
- Sspon.07G0019260-2C
- Sspon.05G0018310-1A
- Sspon.05G0018310-3C
- Sspon.05G0018310-2B
- Sspon.03G0018970-1A
- Sspon.07G0019260-1A
- Sspon.07G0019260-3D
- Sspon.05G0018310-1P
